CTP biosynthesis via de novo pathway in Mesorhizobium zhangyense

Class: Pyrimidine metabolism. Proteins placed by automatic annotation (unreviewed entries).

Sub-pathway: UDP from UMP (UMPK route)
Step 1 of 1: UMP kinase (EC 2.7.4.22). Genes: pyrH (G6N74_02965, A0A7C9R4I7)
  UMP + ATP = UDP + ADP [RHEA:24400]

Sub-pathway: CTP from UDP
Step 2 of 2: CTP synthase (glutamine hydrolyzing) (EC 6.3.4.2). Genes: G6N74_04340 (A0A7C9V5B2)
  UTP + L-glutamine + ATP + H2O = CTP + L-glutamate + ADP + phosphate + 2 H(+) [RHEA:26426]
Step 2 of 2: CTP synthase (glutamine hydrolyzing) (EC 6.3.4.2). Genes: pyrG (G6N74_02850, A0A7C9R4T8)
  UTP + L-glutamine + ATP + H2O = CTP + L-glutamate + ADP + phosphate + 2 H(+) [RHEA:26426]
  L-glutamine + H2O = L-glutamate + NH4(+) [RHEA:15889]
  UTP + NH4(+) + ATP = CTP + ADP + phosphate + 2 H(+) [RHEA:16597]
